Organism: Microdochium bolleyi. Proteins placed by automatic annotation (unreviewed entries).

Member: gluconokinase (EC 2.7.1.12). Genes: Micbo1qcDRAFT_125239 (A0A136IQB4), Micbo1qcDRAFT_201142 (A0A136JF50)
  D-gluconate + ATP = 6-phospho-D-gluconate + ADP + H(+) [RHEA:19433]

Pathway: D-gluconate degradation (carbohydrate acid metabolism) in Microdochium bolleyi.
